# alpha-Linolenic acid metabolism - Chlorocebus sabaeus (green monkey)
KEGG pathway csab00592
Organism: Chlorocebus sabaeus (green monkey) (Eukaryotes > Animals > Mammals > Primates)
Derived from the reference map by orthology, which does not show that the pathway is active here.
Class: Metabolism > Lipid metabolism

Reactions
  OPC8-CoA => trans-2-Enoyl-OPC8-CoA. OPC8-CoA + FAD <=> trans-2-Enoyl-OPC8-CoA + FADH2 (R07888, EC 1.3.3.6). Catalysed by acyl-CoA oxidase: ACOX3 (103246430), ACOX1 (103243017).
  3-Oxo-OPC8-CoA => OPC6-CoA. OPC6-CoA + Acetyl-CoA <=> CoA + 3-Oxo-OPC8-CoA (R07891, EC 2.3.1.16). Catalysed by acetyl-CoA acyltransferase 1: ACAA1 (103221068).
  OPC6-CoA => trans-2-Enoyl-OPC6-CoA. OPC6-CoA + FAD <=> trans-2-Enoyl-OPC6-CoA + FADH2 (R07892, EC 1.3.3.6). Catalysed by acyl-CoA oxidase: ACOX3, ACOX1.
  3-Oxo-OPC6-CoA => OPC4-CoA. OPC4-CoA + Acetyl-CoA <=> CoA + 3-Oxo-OPC6-CoA (R07895, EC 2.3.1.16). Catalysed by acetyl-CoA acyltransferase 1: ACAA1.
  OPC4-CoA => trans-2-Enoyl-OPC4-CoA. OPC4-CoA + FAD <=> trans-2-Enoyl-OPC4-CoA + FADH2 (R07896, EC 1.3.3.6). Catalysed by acyl-CoA oxidase: ACOX3, ACOX1.
  3-Oxo-OPC4-CoA => (+)-7-Isojasmonic acid CoA. (+)-7-Isojasmonic acid CoA + Acetyl-CoA <=> CoA + 3-Oxo-OPC4-CoA (R07899, EC 2.3.1.16). Catalysed by acetyl-CoA acyltransferase 1: ACAA1.
  (9Z,12Z,15Z)-Octadecatrienoic acid => Stearidonic acid. (9Z,12Z,15Z)-Octadecatrienoic acid + Reduced acceptor + Oxygen <=> Stearidonic acid + Acceptor + 2 H2O (R07861, EC 1.14.19.-). Catalysed by acyl-CoA 6-desaturase (Delta-6 desaturase): FADS2 (103234245).
  Phosphatidylcholine => (9Z,12Z,15Z)-Octadecatrienoic acid. Phosphatidylcholine + H2O <=> 1-Acyl-sn-glycero-3-phosphocholine + (9Z,12Z,15Z)-Octadecatrienoic acid (R07859, EC 3.1.1.4). Catalysed by secretory phospholipase A2: PLA2G2C (103225460), PLA2G2F (103225462), PLA2G2D (103225463), PLA2G5 (103225465), PLA2G2A (103225466), PLA2G3 (103223182), PLA2G12B (103216014), PLA2G12A (103236105), PLA2G2E (103225968), 103228738, PLA2G1B (103239247); phospholipase B1, membrane-associated: PLB1 (103220573); cytosolic phospholipase A2: PLA2G4B (103246100), PLA2G4A (103230418), PLA2G4F (103245774), PLA2G4D (103245776), PLA2G4E (103245777), PLA2G4C (103235528); calcium-independent phospholipase A2: PLA2G6 (103223308); HRAS-like suppressor 3: PLAAT3 (103233696), PLAAT2 (103233700).
  Phosphatidylcholine => (9Z,12Z,15Z)-Octadecatrienoic acid. Phosphatidylcholine + H2O <=> 2-Acyl-sn-glycero-3-phosphocholine + (9Z,12Z,15Z)-Octadecatrienoic acid (R07860, EC 3.1.1.32). Catalysed by HRAS-like suppressor 3: PLAAT3, PLAAT2.
